Protein homeostasis
Sequoiadendron giganteum, MapMan bin assignment (PLAZA 5.0)

Identifier: 19
Child terms with annotated genes: Protein homeostasis > protein quality control (116); Protein homeostasis > ubiquitin-proteasome system (496); Protein homeostasis > autophagy (43); Protein homeostasis > proteolysis (410); Protein homeostasis > protein repair (1)

Protein homeostasis > protein quality control (116):
SEGI_00502, SEGI_01112, SEGI_01302, SEGI_01305, SEGI_01700, SEGI_02157, SEGI_03168, SEGI_03237, SEGI_03371, SEGI_03404, SEGI_03688, SEGI_04021, SEGI_04384, SEGI_05038, SEGI_05347, SEGI_05423, SEGI_05673, SEGI_06170, SEGI_06389, SEGI_06459, SEGI_06974, SEGI_07867, SEGI_07993, SEGI_08135, SEGI_08352,
SEGI_08537, SEGI_09684, SEGI_09888, SEGI_09923, SEGI_10361, SEGI_10509, SEGI_10547, SEGI_11707, SEGI_12005, SEGI_12358, SEGI_13420, SEGI_13652, SEGI_13948, SEGI_13991, SEGI_14004, SEGI_14107, SEGI_14146, SEGI_14676, SEGI_14943, SEGI_15781, SEGI_16171, SEGI_16182, SEGI_17081, SEGI_18467, SEGI_18902,
SEGI_19445, SEGI_19644, SEGI_19927, SEGI_20528, SEGI_20977, SEGI_21038, SEGI_21113, SEGI_21442, SEGI_21600, SEGI_21736, SEGI_21898, SEGI_21979, SEGI_22070, SEGI_22084, SEGI_22275, SEGI_22292, SEGI_22648, SEGI_22876, SEGI_23001, SEGI_23178, SEGI_23212, SEGI_23795, SEGI_24420, SEGI_24456, SEGI_24977,
SEGI_24997, SEGI_25017, SEGI_25035, SEGI_25698, SEGI_25855, SEGI_26177, SEGI_26487, SEGI_26547, SEGI_27584, SEGI_28726, SEGI_29060, SEGI_29300, SEGI_30184, SEGI_31305, SEGI_31782, SEGI_32073, SEGI_32768, SEGI_33345, SEGI_33439, SEGI_34276, SEGI_35206, SEGI_35327, SEGI_36692, SEGI_36908, SEGI_37160,
SEGI_37305, SEGI_37361, SEGI_37385, SEGI_37546, SEGI_37713, SEGI_38179, SEGI_38436, SEGI_38474, SEGI_38744, SEGI_38754, SEGI_38857, SEGI_38964, SEGI_39118, SEGI_39662, SEGI_39869, SEGI_41313

Protein homeostasis > ubiquitin-proteasome system (496):
SEGI_00059, SEGI_00358, SEGI_00366, SEGI_00420, SEGI_00472, SEGI_00865, SEGI_00905, SEGI_00984, SEGI_01130, SEGI_01397, SEGI_01566, SEGI_01608, SEGI_01663, SEGI_01710, SEGI_01833, SEGI_01952, SEGI_01980, SEGI_02006, SEGI_02103, SEGI_02129, SEGI_02131, SEGI_02468, SEGI_02546, SEGI_02586, SEGI_02648,
SEGI_02706, SEGI_02788, SEGI_02834, SEGI_02906, SEGI_02962, SEGI_02987, SEGI_03011, SEGI_03092, SEGI_03184, SEGI_03379, SEGI_03435, SEGI_03445, SEGI_03578, SEGI_03624, SEGI_03705, SEGI_03706, SEGI_03835, SEGI_03905, SEGI_03921, SEGI_04036, SEGI_04144, SEGI_04180, SEGI_04185, SEGI_04211, SEGI_04250,
SEGI_04303, SEGI_04485, SEGI_04563, SEGI_04755, SEGI_04771, SEGI_04922, SEGI_05399, SEGI_05429, SEGI_05451, SEGI_05667, SEGI_05713, SEGI_05764, SEGI_05796, SEGI_05872, SEGI_05883, SEGI_05988, SEGI_06217, SEGI_06246, SEGI_06271, SEGI_06296, SEGI_06425, SEGI_06521, SEGI_06530, SEGI_06688, SEGI_06740,
SEGI_06853, SEGI_06866, SEGI_06938, SEGI_07035, SEGI_07041, SEGI_07098, SEGI_07206, SEGI_07480, SEGI_07561, SEGI_07648, SEGI_07697, SEGI_07914, SEGI_07936, SEGI_07953, SEGI_08024, SEGI_08116, SEGI_08374, SEGI_08414, SEGI_08583, SEGI_08619, SEGI_08688, SEGI_08812, SEGI_08854, SEGI_08982, SEGI_08991,
SEGI_09049, SEGI_09138, SEGI_09240, SEGI_09246, SEGI_09250, SEGI_09269, SEGI_09375, SEGI_09453, SEGI_09521, SEGI_09552, SEGI_09573, SEGI_09585, SEGI_09591, SEGI_09602, SEGI_09649, SEGI_09933, SEGI_10026, SEGI_10078, SEGI_10222, SEGI_10225, SEGI_10308, SEGI_10423, SEGI_10475, SEGI_10590, SEGI_10636,
SEGI_10691, SEGI_10973, SEGI_11041, SEGI_11214, SEGI_11242, SEGI_11263, SEGI_11316, SEGI_11328, SEGI_11351, SEGI_11364, SEGI_11490, SEGI_11630, SEGI_11689, SEGI_11773, SEGI_11785, SEGI_11797, SEGI_11838, SEGI_11859, SEGI_11917, SEGI_11922, SEGI_11958, SEGI_11970, SEGI_12090, SEGI_12266, SEGI_12536,
SEGI_12549, SEGI_12556, SEGI_12584, SEGI_12733, SEGI_12767, SEGI_12785, SEGI_12827, SEGI_12924, SEGI_13149, SEGI_13233, SEGI_13345, SEGI_13364, SEGI_13419, SEGI_13493, SEGI_13601, SEGI_13633, SEGI_13679, SEGI_13711, SEGI_13835, SEGI_13845, SEGI_13881, SEGI_14037, SEGI_14160, SEGI_14233, SEGI_14312,
SEGI_14364, SEGI_14485, SEGI_14500, SEGI_14723, SEGI_14724, SEGI_15108, SEGI_15110, SEGI_15145, SEGI_15431, SEGI_15435, SEGI_15446, SEGI_15505, SEGI_15541, SEGI_15571, SEGI_15605, SEGI_15652, SEGI_15742, SEGI_15748, SEGI_15749, SEGI_15790, SEGI_15805, SEGI_15866, SEGI_15967, SEGI_16037, SEGI_16078,
SEGI_16312, SEGI_16467, SEGI_16470, SEGI_16571, SEGI_16605, SEGI_16712, SEGI_16733, SEGI_16938, SEGI_16989, SEGI_17127, SEGI_17191, SEGI_17387, SEGI_17518, SEGI_17604, SEGI_17830, SEGI_17982, SEGI_18100, SEGI_18297, SEGI_18353, SEGI_18460, SEGI_18567, SEGI_19081, SEGI_19131, SEGI_19178, SEGI_19221,
SEGI_19294, SEGI_19304, SEGI_19452, SEGI_19724, SEGI_19814, SEGI_19833, SEGI_19895, SEGI_19938, SEGI_20110, SEGI_20117, SEGI_20167, SEGI_20366, SEGI_20448, SEGI_20474, SEGI_20551, SEGI_20680, SEGI_20763, SEGI_20889, SEGI_21098, SEGI_21297, SEGI_21367, SEGI_21372, SEGI_21425, SEGI_21453, SEGI_21739,
SEGI_21751, SEGI_21837, SEGI_21869, SEGI_22005, SEGI_22057, SEGI_22097, SEGI_22320, SEGI_22399, SEGI_22411, SEGI_22619, SEGI_22635, SEGI_22647, SEGI_22670, SEGI_22957, SEGI_23100, SEGI_23287, SEGI_23374, SEGI_23544, SEGI_23551, SEGI_23686, SEGI_23705, SEGI_23735, SEGI_23809, SEGI_23822, SEGI_23955,
SEGI_24003, SEGI_24048, SEGI_24077, SEGI_24231, SEGI_24359, SEGI_24402, SEGI_24423, SEGI_24481, SEGI_24500, SEGI_24504, SEGI_24950, SEGI_25046, SEGI_25159, SEGI_25275, SEGI_25283, SEGI_25405, SEGI_25482, SEGI_25487, SEGI_25511, SEGI_25523, SEGI_25678, SEGI_25826, SEGI_25953, SEGI_26055, SEGI_26064,
SEGI_26081, SEGI_26522, SEGI_26597, SEGI_26680, SEGI_26682, SEGI_26713, SEGI_26716, SEGI_26750, SEGI_26861, SEGI_26890, SEGI_26941, SEGI_26946, SEGI_27013, SEGI_27147, SEGI_27196, SEGI_27412, SEGI_27476, SEGI_27566, SEGI_27610, SEGI_27623, SEGI_27665, SEGI_27764, SEGI_27790, SEGI_27912, SEGI_27944,
SEGI_28057, SEGI_28062, SEGI_28086, SEGI_28168, SEGI_28306, SEGI_28320, SEGI_28388, SEGI_28443, SEGI_28496, SEGI_28500, SEGI_28535, SEGI_28639, SEGI_28641, SEGI_28784, SEGI_28826, SEGI_28886, SEGI_29061, SEGI_29090, SEGI_29128, SEGI_29138, SEGI_29196, SEGI_29448, SEGI_29610, SEGI_29687, SEGI_29821,
SEGI_29981, SEGI_30088, SEGI_30157, SEGI_30162, SEGI_30197, SEGI_30300, SEGI_30490, SEGI_30696, SEGI_30747, SEGI_30836, SEGI_30924, SEGI_31032, SEGI_31112, SEGI_31179, SEGI_31221, SEGI_31233, SEGI_31389, SEGI_31500, SEGI_31891, SEGI_31913, SEGI_31940, SEGI_32126, SEGI_32179, SEGI_32273, SEGI_32304,
SEGI_32306, SEGI_32380, SEGI_32408, SEGI_32419, SEGI_32463, SEGI_32504, SEGI_32515, SEGI_32556, SEGI_32659, SEGI_32785, SEGI_32789, SEGI_33113, SEGI_33193, SEGI_33236, SEGI_33305, SEGI_33339, SEGI_33385, SEGI_33423, SEGI_33472, SEGI_33516, SEGI_33648, SEGI_33670, SEGI_33732, SEGI_33966, SEGI_34093,
SEGI_34272, SEGI_34519, SEGI_34774, SEGI_34947, SEGI_34952, SEGI_34973, SEGI_34997, SEGI_35031, SEGI_35242, SEGI_35293, SEGI_35411, SEGI_35431, SEGI_35494, SEGI_35697, SEGI_35766, SEGI_35885, SEGI_35923, SEGI_36024, SEGI_36055, SEGI_36081, SEGI_36088, SEGI_36093, SEGI_36118, SEGI_36172, SEGI_36205,
SEGI_36291, SEGI_36301, SEGI_36445, SEGI_36543, SEGI_36644, SEGI_36656, SEGI_36693, SEGI_36886, SEGI_36998, SEGI_37108, SEGI_37111, SEGI_37293, SEGI_37445, SEGI_37577, SEGI_37591, SEGI_37684, SEGI_37691, SEGI_37709, SEGI_37740, SEGI_37885, SEGI_37910, SEGI_37915, SEGI_37935, SEGI_38001, SEGI_38105,
SEGI_38113, SEGI_38141, SEGI_38216, SEGI_38379, SEGI_38402, SEGI_38549, SEGI_38593, SEGI_38620, SEGI_38657, SEGI_38683, SEGI_38841, SEGI_39032, SEGI_39058, SEGI_39146, SEGI_39169, SEGI_39191, SEGI_39374, SEGI_39447, SEGI_39631, SEGI_39735, SEGI_39741, SEGI_39744, SEGI_39785, SEGI_39800, SEGI_39910,
SEGI_39983, SEGI_40068, SEGI_40141, SEGI_40214, SEGI_40219, SEGI_40310, SEGI_40640, SEGI_40746, SEGI_40834, SEGI_40920, SEGI_40995, SEGI_41103, SEGI_41136, SEGI_41158, SEGI_41164, SEGI_41248, SEGI_41336, SEGI_41443, SEGI_41510, SEGI_41615, SEGI_41616

Protein homeostasis > autophagy (43):
SEGI_24002, SEGI_23880, SEGI_01253, SEGI_38425, SEGI_11452, SEGI_32586, SEGI_18805, SEGI_09003, SEGI_22699, SEGI_18783, SEGI_20183, SEGI_15343, SEGI_29639, SEGI_14388, SEGI_20330, SEGI_18189, SEGI_06994, SEGI_11714, SEGI_31589, SEGI_07200, SEGI_31223, SEGI_37986, SEGI_08841, SEGI_41321, SEGI_08778,
SEGI_02236, SEGI_33387, SEGI_30648, SEGI_07880, SEGI_18323, SEGI_20807, SEGI_39654, SEGI_13826, SEGI_31497, SEGI_16894, SEGI_28745, SEGI_23204, SEGI_25199, SEGI_30090, SEGI_09783, SEGI_31098, SEGI_08259, SEGI_24214

Protein homeostasis > proteolysis (410):
SEGI_00061, SEGI_00066, SEGI_00166, SEGI_00179, SEGI_00852, SEGI_01063, SEGI_01100, SEGI_01146, SEGI_01242, SEGI_01269, SEGI_01278, SEGI_01554, SEGI_01666, SEGI_01731, SEGI_01741, SEGI_02065, SEGI_02146, SEGI_02291, SEGI_02403, SEGI_02466, SEGI_02508, SEGI_02523, SEGI_02908, SEGI_03269, SEGI_03459,
SEGI_03552, SEGI_03627, SEGI_03657, SEGI_03695, SEGI_03796, SEGI_03802, SEGI_03809, SEGI_03933, SEGI_03956, SEGI_04136, SEGI_04148, SEGI_04230, SEGI_04240, SEGI_04265, SEGI_04383, SEGI_04479, SEGI_04525, SEGI_04655, SEGI_04844, SEGI_04994, SEGI_05011, SEGI_05086, SEGI_05164, SEGI_05274, SEGI_05307,
SEGI_05440, SEGI_05482, SEGI_05569, SEGI_05708, SEGI_05820, SEGI_05871, SEGI_05917, SEGI_06007, SEGI_06100, SEGI_06108, SEGI_06127, SEGI_06204, SEGI_06206, SEGI_06349, SEGI_06415, SEGI_06536, SEGI_06562, SEGI_06765, SEGI_06815, SEGI_07077, SEGI_07161, SEGI_07212, SEGI_07391, SEGI_07403, SEGI_07605,
SEGI_07607, SEGI_07667, SEGI_07690, SEGI_07701, SEGI_07716, SEGI_07815, SEGI_07853, SEGI_07865, SEGI_07894, SEGI_07909, SEGI_07915, SEGI_07981, SEGI_08011, SEGI_08167, SEGI_08310, SEGI_08520, SEGI_08553, SEGI_08616, SEGI_08686, SEGI_08776, SEGI_08818, SEGI_09006, SEGI_09097, SEGI_09189, SEGI_09267,
SEGI_09272, SEGI_09352, SEGI_09474, SEGI_09581, SEGI_09826, SEGI_09854, SEGI_09872, SEGI_09885, SEGI_10020, SEGI_10170, SEGI_10247, SEGI_10602, SEGI_10744, SEGI_10756, SEGI_10761, SEGI_10845, SEGI_10933, SEGI_10981, SEGI_11026, SEGI_11047, SEGI_11333, SEGI_11559, SEGI_11800, SEGI_11871, SEGI_12001,
SEGI_12089, SEGI_12093, SEGI_12200, SEGI_12208, SEGI_12324, SEGI_12432, SEGI_12533, SEGI_12534, SEGI_12683, SEGI_12735, SEGI_12855, SEGI_13029, SEGI_13058, SEGI_13217, SEGI_13269, SEGI_13276, SEGI_13280, SEGI_13311, SEGI_13334, SEGI_13514, SEGI_13627, SEGI_13665, SEGI_13690, SEGI_13924, SEGI_14211,
SEGI_14238, SEGI_14656, SEGI_14729, SEGI_14767, SEGI_14918, SEGI_14925, SEGI_14969, SEGI_15251, SEGI_15375, SEGI_15440, SEGI_15470, SEGI_15903, SEGI_16149, SEGI_16280, SEGI_16413, SEGI_16469, SEGI_16510, SEGI_16622, SEGI_16774, SEGI_16936, SEGI_17040, SEGI_17254, SEGI_17463, SEGI_17484, SEGI_17670,
SEGI_17907, SEGI_18058, SEGI_18089, SEGI_18236, SEGI_18296, SEGI_18451, SEGI_18628, SEGI_18914, SEGI_18924, SEGI_18954, SEGI_19108, SEGI_19140, SEGI_19313, SEGI_19558, SEGI_19615, SEGI_20069, SEGI_20268, SEGI_20272, SEGI_20342, SEGI_20398, SEGI_20572, SEGI_20605, SEGI_20833, SEGI_20941, SEGI_20960,
SEGI_21039, SEGI_21055, SEGI_21124, SEGI_21373, SEGI_21537, SEGI_21571, SEGI_21648, SEGI_21814, SEGI_21858, SEGI_21914, SEGI_21929, SEGI_21931, SEGI_21961, SEGI_22042, SEGI_22061, SEGI_22072, SEGI_22196, SEGI_22269, SEGI_22314, SEGI_22454, SEGI_22487, SEGI_22587, SEGI_22627, SEGI_22679, SEGI_22735,
SEGI_22767, SEGI_22780, SEGI_22914, SEGI_22964, SEGI_22976, SEGI_23202, SEGI_23274, SEGI_23363, SEGI_23461, SEGI_23491, SEGI_23827, SEGI_23851, SEGI_23895, SEGI_23981, SEGI_23992, SEGI_24179, SEGI_24271, SEGI_24441, SEGI_24629, SEGI_24686, SEGI_24690, SEGI_24736, SEGI_24833, SEGI_24882, SEGI_24894,
SEGI_24899, SEGI_25057, SEGI_25279, SEGI_25336, SEGI_25430, SEGI_25499, SEGI_25663, SEGI_25818, SEGI_25919, SEGI_25944, SEGI_26306, SEGI_26330, SEGI_26369, SEGI_26379, SEGI_26512, SEGI_26724, SEGI_26747, SEGI_26815, SEGI_27028, SEGI_27069, SEGI_27305, SEGI_27373, SEGI_27413, SEGI_27690, SEGI_27745,
SEGI_27784, SEGI_27813, SEGI_27991, SEGI_28065, SEGI_28105, SEGI_28158, SEGI_28317, SEGI_28431, SEGI_28719, SEGI_28734, SEGI_28828, SEGI_28876, SEGI_29215, SEGI_29265, SEGI_29422, SEGI_29494, SEGI_29505, SEGI_29675, SEGI_29960, SEGI_30138, SEGI_30209, SEGI_30398, SEGI_30461, SEGI_30467, SEGI_30533,
SEGI_30543, SEGI_30749, SEGI_30797, SEGI_30841, SEGI_30884, SEGI_31030, SEGI_31249, SEGI_31337, SEGI_31453, SEGI_31514, SEGI_31728, SEGI_31764, SEGI_32039, SEGI_32064, SEGI_32141, SEGI_32163, SEGI_32240, SEGI_32278, SEGI_32295, SEGI_32446, SEGI_32501, SEGI_32561, SEGI_32650, SEGI_32652, SEGI_32700,
SEGI_32725, SEGI_32772, SEGI_32793, SEGI_33143, SEGI_33311, SEGI_33406, SEGI_33459, SEGI_33483, SEGI_33514, SEGI_33584, SEGI_33586, SEGI_33860, SEGI_33941, SEGI_33968, SEGI_34025, SEGI_34128, SEGI_34184, SEGI_34230, SEGI_34453, SEGI_34533, SEGI_34668, SEGI_34810, SEGI_34820, SEGI_34964, SEGI_35143,
SEGI_35187, SEGI_35326, SEGI_35606, SEGI_35840, SEGI_35877, SEGI_35919, SEGI_36312, SEGI_36342, SEGI_36375, SEGI_36392, SEGI_36475, SEGI_36481, SEGI_36515, SEGI_36608, SEGI_36641, SEGI_36881, SEGI_36918, SEGI_36957, SEGI_36961, SEGI_37030, SEGI_37061, SEGI_37119, SEGI_37121, SEGI_37237, SEGI_37238,
SEGI_37289, SEGI_37290, SEGI_37363, SEGI_37447, SEGI_37522, SEGI_37631, SEGI_37758, SEGI_38099, SEGI_38388, SEGI_38564, SEGI_38604, SEGI_38644, SEGI_38718, SEGI_39112, SEGI_39265, SEGI_39406, SEGI_39565, SEGI_39649, SEGI_39825, SEGI_39909, SEGI_40100, SEGI_40284, SEGI_40291, SEGI_40393, SEGI_40424,
SEGI_40463, SEGI_40551, SEGI_40605, SEGI_40718, SEGI_40739, SEGI_40795, SEGI_41087, SEGI_41106, SEGI_41382, SEGI_41546

Protein homeostasis > protein repair (1):
SEGI_25866
